One subsystem of Nitrospira sp. isolate NOB03 (Dengtongchu/Genome-metabolic-model), a genome-scale metabolic model of Nitrospira sp.: 7 reactions and 1 gene.
The model file names no subsystems; reactions are grouped by the subsystem or pathway that their identifiers have in BiGG, VMH, KEGG or MetaCyc, so a group may be only a fragment of its pathway.

- 4 Hydroxyphenylacetic acid C8H8O3 + FADH2 + O2 => 3-4-Dihydroxyphenylacetate + FAD + H2O in the cytosol. 4 hydroxyphenylacetate 3 monooxygenase FADH2 (EC 1.14.14.9), no gene assigned. Rhea 30595, 30596; MetaNetX MNXR137946.
- 3-4-Dihydroxyphenylacetate + O2 => 2-Hydroxy-5-carboxymethylmuconate-Semialdehyde + H+ in the cytosol. 3 4 dihydroxyphenylacetate 2 3 dioxygenase (EC 1.13.11.15), no gene assigned. Rhea 15633, 15634; KEGG R03303; MetaNetX MNXR94835.
- 2-Hydroxy-5-carboxymethylmuconate-Semialdehyde + H2O + NAD+ => 5-Carboxymethyl-2-hydroxymuconate + 2 H+ + NADH in the cytosol. 4 carboxy 2 hydroxymuconate 6 semialdehyde dehydrogenase (EC 1.1.1.312, 1.2.1.60), no gene assigned. Rhea 15681, 15682; KEGG R04418; MetaNetX MNXR94997.
- 5-Carboxymethyl-2-hydroxymuconate => 5-Carboxy-2-oxohept-3-enedioate in the cytosol. 5 carboxymethyl 2 hydroxymuconate delta isomerase (EC 5.3.3.10), no gene assigned. KEGG R04379; MetaNetX MNXR142618.
- 5-Carboxy-2-oxohept-3-enedioate + H+ => 2-Hydroxyhepta-2-4-dienedioate + CO2 in the cytosol. 5 carboxy 2 oxohept 3 enedioate decarboxylation, encoded by MEX5218368_1. MetaNetX MNXR142617.
- 2-Hydroxyhepta-2-4-dienedioate + H2O => 4-Hydroxy-2-ketopimelate in the cytosol. 2hh24dd hydratase, no gene assigned. MetaNetX MNXR94799.
- 4-Hydroxy-2-ketopimelate => Pyruvate + Succinic semialdehyde in the cytosol. 4h2kpi Lyase (EC 4.1.2.52), no gene assigned. Rhea 25788, 25789; KEGG R01645; MetaNetX MNXR95000.

Subsystem: 4 hydroxyphenylacetate catabolism